Nucleotide excision repair - Shouchella clausii
KEGG pathway bcl03420
Organism: Shouchella clausii (Prokaryotes > Bacteria > Bacilli > Shouchella)
Genes are placed on KEGG's reference pathway by orthology. The organism may not use every step.
Class: Genetic Information Processing > Replication and repair

Genes
mfd (ABC0083): transcription-repair coupling factor [K03723; EC 5.6.2.4]
uvrA (ABC3058): excinuclease ABC subunit A UvrA [K03701]
uvrB (ABC3059): excinuclease ABC subunit B UvrB [K03702]
uvrC (ABC2667): excinuclease ABC subunit C UrvC [K03703]
pcrA (ABC1086): UvrD/REP family ATP-dependent DNA helicase [K03657; EC 5.6.2.4]
ABC1252: ATP-dependent DNA helicase [K03657; EC 5.6.2.4]
helD (ABC2490): ATP-dependent DNA helicase [K03657; EC 5.6.2.4]
ABC2509: UvrD/REP family ATP-dependent DNA helicase [K03657; EC 5.6.2.4]
polA (ABC2709): DNA-directed DNA polymerase I [K02335; EC 2.7.7.7]
ligA (ABC1087): DNA ligase [K01972; EC 6.5.1.2]
